Organism: Picea abies

Inferred computationally, by protein orthology, from the curated rice pathway; names of forms and residue numbers follow that pathway's proteins.

Steps in order:

(1) L-serine->ethanolamine+CO2
Inputs: L-Ser
Outputs: ETA + CO2
Takes place in: cytosol
Catalyst: Homologues of Serine decarboxylase, carboxy-lyase activity (EC 4.1.1)
Where:
  L-Ser = L-serine zwitterion
  ETA = ethanolaminium(1+)
  Homologues of Serine decarboxylase = any of MA_11697g0010, MA_39829g0020
Leads to: step 2

(2) ethanolamine+ATP->phosphoryl-ethanolamine+ADP
Inputs: ETA + ATP
Outputs: PETA + ADP
Takes place in: cytosol
Catalyst: Homologues of Ethanolamine kinase, ethanolamine kinase activity (EC 2.7.1.82)
Where:
  PETA = O-phosphoethanolamine
  Homologues of Ethanolamine kinase = any of MA_241801g0010, MA_10435857g0010, MA_551268g0010, MA_128791g0010, MA_847016g0010, MA_134492g0010
Leads to: step 3

(3) phosphoryl-ethanolamine+SAM->N-methylethanolamine phosphate+SAH
Inputs: PETA + AdoMet
Outputs: N-methylethanolamine phosphate + AdoHcy
Takes place in: cytosol
Where:
  AdoMet = S-adenosyl-L-methionine zwitterion
  AdoHcy = S-adenosyl-L-homocysteine zwitterion
Leads to: step 4

(4) N-methylethanolamine phosphate+SAM->N-dimethylethanolamine phosphate+SAH
Inputs: N-methylethanolamine phosphate + AdoMet
Outputs: N,N-dimethylethanolamine phosphate + AdoHcy
Takes place in: cytosol
Catalyst: MA_10434187g0020, phosphoethanolamine N-methyltransferase activity (EC 2.1.1.103)
Leads to: step 5

(5) N-dimethylethanolamine phosphate+SAM->phosphoryl-choline+SAH
Inputs: N,N-dimethylethanolamine phosphate + AdoMet
Outputs: ChoP + AdoHcy
Takes place in: cytosol
Where:
  ChoP = phosphocholine

Participating genes (9): MA_10434187g0020, MA_10435857g0010, MA_11697g0010, MA_128791g0010, MA_134492g0010, MA_241801g0010, MA_39829g0020, MA_551268g0010, MA_847016g0010

Name of the pathway: Choline biosynthesis I
Plant Reactome R-PAB-1119556; GO: choline biosynthetic process (GO:0042425)

Part of: Fatty acid and lipid metabolism